Molybdopterin biosynthesis in Comamonas kerstersii

Class: Cofactor biosynthesis. Proteins placed by automatic annotation (unreviewed entries).

Member: molybdopterin synthase (EC 2.8.1.12). Genes: AS359_13475 (A0A0W7YXD6)
  2 [molybdopterin-synthase sulfur-carrier protein]-C-terminal-Gly-aminoethanethioate + cyclic pyranopterin phosphate + H2O = molybdopterin + 2 [molybdopterin-synthase sulfur-carrier protein]-C-terminal Gly-Gly + 2 H(+) [RHEA:26333]
Member: molybdopterin adenylyltransferase (EC 2.7.7.75). Genes: AS359_09025 (A0A0W7Z129)
  molybdopterin + ATP + H(+) = adenylyl-molybdopterin + diphosphate [RHEA:31331]
Member: molybdopterin molybdotransferase (EC 2.10.1.1). Genes: AS359_13435 (A0A0W7YXB4)
  adenylyl-molybdopterin + molybdate = Mo-molybdopterin + AMP + H(+) [RHEA:35047]
Member: GTP 3',8-cyclase (EC 4.1.99.22). Genes: moaA (AS359_05280, A0A0W7Z336)
  GTP + AH2 + S-adenosyl-L-methionine = (8S)-3',8-cyclo-7,8-dihydroguanosine 5'-triphosphate + 5'-deoxyadenosine + L-methionine + A + H(+) [RHEA:49576]
Member: cyclic pyranopterin monophosphate synthase (EC 4.6.1.17). Genes: moaC (AS359_11290, A0A0W7YT85)
  (8S)-3',8-cyclo-7,8-dihydroguanosine 5'-triphosphate = cyclic pyranopterin phosphate + diphosphate [RHEA:49580]
Other members. Genes: AS359_13440 (A0A0W7YXB8)
